Organism: Actinomadura mexicana. Proteins placed by automatic annotation (unreviewed entries).

Member: assimilatory sulfite reductase (ferredoxin) (EC 1.8.7.1). Genes: SAMN06265355_107210 (A0A238ZGP9)
  hydrogen sulfide + 6 oxidized [2Fe-2S]-[ferredoxin] + 3 H2O = sulfite + 6 reduced [2Fe-2S]-[ferredoxin] + 7 H(+) [RHEA:23132]

Pathway: nitrate reduction (assimilation) (nitrogen metabolism) in Actinomadura mexicana.
